# Biosynthesis of unsaturated fatty acids - Tessaracoccus lapidicaptus
KEGG pathway tla01040
Organism: Tessaracoccus lapidicaptus (Prokaryotes > Bacteria > Actinomycetota > Tessaracoccus)
The steps and any description are KEGG's general ones. This genome's genes are matched to them by orthology.
Class: Metabolism > Lipid metabolism

Reactions
  (6Z,9Z,12Z,15Z,18Z,21Z)-Tetracosahexaenoyl-CoA => (2E,6Z,9Z,12Z,15Z,18Z,21Z)-Tetracosaheptaenoyl-CoA. (6Z,9Z,12Z,15Z,18Z,21Z)-Tetracosahexaenoyl-CoA + Oxygen <=> (2E,6Z,9Z,12Z,15Z,18Z,21Z)-Tetracosaheptaenoyl-CoA + Hydrogen peroxide (R07934, EC 1.3.3.6). Catalysed by acyl-CoA oxidase: fadE (TLA_TLA_02270).
  (6Z,9Z,12Z,15Z,18Z)-Tetracosapentaenoyl-CoA => (2E,6Z,9Z,12Z,15Z,18Z)-Tetracosahexaenoyl-CoA. (6Z,9Z,12Z,15Z,18Z)-Tetracosapentaenoyl-CoA + Oxygen <=> (2E,6Z,9Z,12Z,15Z,18Z)-Tetracosahexaenoyl-CoA + Hydrogen peroxide (R07950, EC 1.3.3.6). Catalysed by acyl-CoA oxidase: fadE.
  Palmitoyl-CoA => Hexadecanoic acid. Palmitoyl-CoA + H2O <=> CoA + Hexadecanoic acid (R01274, EC 3.1.2.20). Catalysed by acyl-CoA thioesterase II: tesB (TLA_TLA_00364).
  Links Stearoyl-CoA and Oleoyl-CoA. Stearoyl-CoA + NADPH + H+ + Oxygen <=> Oleoyl-CoA + NADP+ + 2 H2O (R12048, EC 1.14.19.-). Catalysed by NADPH-dependent stearoyl-CoA 9-desaturase: desA3 (TLA_TLA_01200); stearoyl-CoA 9-desaturase NADPH oxidoreductase: TLA_TLA_01201.
